A KEGG organism pathway
Organism: Rhizobium favelukesii (Prokaryotes > Bacteria > Alphaproteobacteria > Rhizobium)
Projected from a reference pathway through KEGG orthologs, so not all of it need apply to this organism.

Reactions
  Methylphosphonate => alpha-D-Ribose 1-methylphosphonate 5-triphosphate. ATP + Methylphosphonate <=> alpha-D-Ribose 1-methylphosphonate 5-triphosphate + Adenine (R10185, EC 2.7.8.37). Catalysed by alpha-D-ribose 1-methylphosphonate 5-triphosphate synthase subunit PhnL: phnL (LPU83_0279); alpha-D-ribose 1-methylphosphonate 5-triphosphate synthase subunit PhnI: phnI1 (LPU83_0275); alpha-D-ribose 1-methylphosphonate 5-triphosphate synthase subunit PhnH: phnH (LPU83_0274); alpha-D-ribose 1-methylphosphonate 5-triphosphate synthase subunit PhnG: phnG (LPU83_0273).
  alpha-D-Ribose 1-methylphosphonate 5-triphosphate => alpha-D-Ribose 1-methylphosphonate 5-phosphate. alpha-D-Ribose 1-methylphosphonate 5-triphosphate + H2O <=> alpha-D-Ribose 1-methylphosphonate 5-phosphate + Diphosphate (R10186, EC 3.6.1.63). Catalysed by alpha-D-ribose 1-methylphosphonate 5-triphosphate diphosphatase: phnM1 (LPU83_0289), phnM3 (LPU83_1438).
  alpha-D-Ribose 1-methylphosphonate 5-phosphate => Methane + alpha-D-Ribose 1,2-cyclic phosphate 5-phosphate. alpha-D-Ribose 1-methylphosphonate 5-phosphate + S-Adenosyl-L-methionine + Reduced acceptor <=> alpha-D-Ribose 1,2-cyclic phosphate 5-phosphate + Methane + L-Methionine + 5'-Deoxyadenosine + Acceptor (R10204, EC 4.7.1.1). Catalysed by alpha-D-ribose 1-methylphosphonate 5-phosphate C-P lyase: phnJ (LPU83_0277).
  alpha-D-Ribose 1,2-cyclic phosphate 5-phosphate => D-Ribose 1,5-bisphosphate. alpha-D-Ribose 1,2-cyclic phosphate 5-phosphate + H2O <=> D-Ribose 1,5-bisphosphate (R10205, EC 3.1.4.55). Catalysed by phosphoribosyl 1,2-cyclic phosphate phosphodiesterase: LPU83_2483.

This pathway is Phosphonate and phosphinate metabolism - Rhizobium favelukesii.
KEGG pathway rhl00440
Class: Metabolism > Metabolism of other amino acids
